Pathway: GABA aminotransferase deficiency pathway
Species: Ictidomys tridecemlineatus
Database: Rat Genome Database Pathway Ontology annotations
Description: A condition caused by alterations in gamma aminobutyric acid metabolism due to defects in the 4-aminobutyrate aminotransferase enzyme.
Identifier: PW:0002095
Synonyms: gamma aminobutyric acid transaminase deficiency pathway
Parent terms: is a inborn error of amino acid metabolism pathway
Evidence codes: ISO sequence orthology

Genes annotated directly: ISO from SMPDB (9):
Cndp1 Aldh2 Upb1 Dpys Abat Aldh6a1 Dpyd LOC101973421 Gad1
